L-arginine biosynthesis in Jeotgalibaca ciconiae

Class: Amino-acid biosynthesis. Proteins placed by automatic annotation (unreviewed entries).

Sub-pathway: N(2)-acetyl-L-ornithine from L-glutamate
Step 2 of 4: acetylglutamate kinase (EC 2.7.2.8). Genes: argB (EJN90_02465, A0A3Q9BM99)
  N-acetyl-L-glutamate + ATP = N-acetyl-L-glutamyl 5-phosphate + ADP [RHEA:14629]
Step 3 of 4: N-acetyl-gamma-glutamyl-phosphate reductase (EC 1.2.1.38). Genes: argC (EJN90_02450, A0A3S9H8E3)
  N-acetyl-L-glutamate 5-semialdehyde + phosphate + NADP(+) = N-acetyl-L-glutamyl 5-phosphate + NADPH + H(+) [RHEA:21588]
Step 4 of 4: acetylornithine transaminase (EC 2.6.1.11). Genes: argD (EJN90_02460, A0A3Q9BME6)
  N(2)-acetyl-L-ornithine + 2-oxoglutarate = N-acetyl-L-glutamate 5-semialdehyde + L-glutamate [RHEA:18049]

Sub-pathway: carbamoyl phosphate from bicarbonate
Step 1 of 1: carbamoyl-phosphate synthase (glutamine-hydrolyzing) (EC 6.3.5.5). Genes: carA (EJN90_10780, A0A3S9HD55)
  hydrogencarbonate + L-glutamine + 2 ATP + H2O = carbamoyl phosphate + L-glutamate + 2 ADP + phosphate + 2 H(+) [RHEA:18633]
  L-glutamine + H2O = L-glutamate + NH4(+) [RHEA:15889]
Step 1 of 1: carbamoyl-phosphate synthase (glutamine-hydrolyzing) (EC 6.3.5.5); carbamoyl-phosphate synthase (ammonia) (EC 6.3.4.16). Genes: carB (EJN90_10785, A0A3Q9BLM0)
  hydrogencarbonate + L-glutamine + 2 ATP + H2O = carbamoyl phosphate + L-glutamate + 2 ADP + phosphate + 2 H(+) [RHEA:18633]
  hydrogencarbonate + NH4(+) + 2 ATP = carbamoyl phosphate + 2 ADP + phosphate + 2 H(+) [RHEA:18029]

Sub-pathway: L-arginine from L-ornithine and carbamoyl phosphate
Step 2 of 3: argininosuccinate synthase (EC 6.3.4.5). Genes: argG (EJN90_02475, A0A3S9H8F2)
  L-citrulline + L-aspartate + ATP = 2-(N(omega)-L-arginino)succinate + AMP + diphosphate + H(+) [RHEA:10932]
Step 3 of 3: argininosuccinate lyase (EC 4.3.2.1). Genes: argH (EJN90_02470, A0A3Q9BJ75)
  2-(N(omega)-L-arginino)succinate = fumarate + L-arginine [RHEA:24020]
